A KEGG organism pathway
Organism: Xanthomonas hortorum pv. gardneri (Prokaryotes > Bacteria > other Gammaproteobacteria > Xanthomonas)
Derived from the reference map by orthology, which does not show that the pathway is active here.

Genes:
  BI317_07580: DNA mismatch repair protein MutS [K03555]
  BI317_10820: DNA mismatch repair protein MutL [K03572]
  BI317_24285: hypothetical protein [K03657; EC 5.6.2.4]
  BI317_02020: DNA helicase II [K03657; EC 5.6.2.4]
  BI317_22750: hypothetical protein [K03657; EC 5.6.2.4]
  BI317_24210: hypothetical protein [K03657; EC 5.6.2.4]
  BI317_24470: hypothetical protein [K03657; EC 5.6.2.4]
  BI317_15200: exodeoxyribonuclease I [K01141; EC 3.1.11.1]
  BI317_10795: exodeoxyribonuclease VII large subunit [K03601; EC 3.1.11.6]
  BI317_08785: exodeoxyribonuclease VII small subunit [K03602; EC 3.1.11.6]
  BI317_25060: hypothetical protein [K07462; EC 3.1.-.-]
  BI317_13420: single-stranded-DNA-specific exonuclease RecJ [K07462; EC 3.1.-.-]
  BI317_25170: single-stranded DNA-binding protein [K03111]
  BI317_14820: single-stranded DNA-binding protein [K03111]
  BI317_08255: DNA polymerase III subunit alpha [K02337; EC 2.7.7.7]
  BI317_00290: DNA polymerase III subunit beta [K02338; EC 2.7.7.7]
  BI317_25130: hypothetical protein [K02338; EC 2.7.7.7]
  BI317_06480: DNA polymerase III subunit gamma/tau [K02343; EC 2.7.7.7]
  BI317_08695: DNA polymerase III subunit delta [K02340; EC 2.7.7.7]
  BI317_06590: DNA polymerase III subunit delta' [K02341; EC 2.7.7.7]
  BI317_06415: DNA polymerase III subunit epsilon [K02342; EC 2.7.7.7]
  BI317_04295: DNA polymerase III subunit chi [K02339; EC 2.7.7.7]
  BI317_15110: DNA ligase (NAD(+)) LigA [K01972; EC 6.5.1.2]

The pathway described above: Mismatch repair - Xanthomonas hortorum pv. gardneri
KEGG pathway xga03430
Class: Genetic Information Processing > Replication and repair
